Valine, leucine, and isoleucine metabolism in Moraxella caprae DSM 19149
Subsystem of EMBL GEMs Moraxella caprae DSM 19149, a genome-scale metabolic model of Moraxella caprae DSM 19149. It holds 16 reactions and 13 genes.
The model file names no subsystems; reactions are grouped by the subsystem or pathway that their identifiers have in BiGG, VMH, KEGG or MetaCyc, so a group may be only a fragment of its pathway.

1. Dihydroxy-acid dehydratase (2,3-dihydroxy-3-methylbutanoate) (DHAD1), EC 4.2.1.9
   (R)-2,3-Dihydroxy-3-methylbutanoate -> 3-Methyl-2-oxobutanoate + H2O  (cytosol)
   Genes: WP_029102148.1

2. 2-isopropylmalate synthase (IPPS), EC 2.3.3.13
   3-Methyl-2-oxobutanoate + Acetyl-CoA + H2O -> 3-Carboxy-3-hydroxy-4-methylpentanoate + CoA + H+  (cytosol)
   Genes: WP_036387189.1

3. 2-isopropylmalate hydratase (IPPMIb), EC 4.2.1.33
   2-Isopropylmaleate + H2O <-> 3-Carboxy-3-hydroxy-4-methylpentanoate  (cytosol)
   Genes: WP_029102238.1 and WP_029102242.1

4. Valine transaminase (VALTA), EC 2.6.1.6
   2-Oxoglutarate + L-Valine <-> 3-Methyl-2-oxobutanoate + L-Glutamate  (cytosol)
   Genes: WP_029102826.1

5. Valine-pyruvate aminotransferase (VPAMTr), EC 2.6.1.66
   3-Methyl-2-oxobutanoate + L-Alanine -> Pyruvate + L-Valine  (cytosol)
   Genes: WP_029103538.1

6. 2-aceto-2-hydroxybutanoate synthase (ACHBS), EC 2.2.1.6
   2-Oxobutanoate + H+ + Pyruvate -> (S)-2-Aceto-2-hydroxybutanoate + CO2  (cytosol)
   Genes: WP_029102746.1 and WP_036387518.1

7. Ketol-acid reductoisomerase (2-Acetolactate) (KARA2), EC 1.1.1.86
   (S)-2-Aceto-2-hydroxybutanoate + H+ + NADPH <-> (R)-2,3-Dihydroxy-3-methylpentanoate + NADP+  (cytosol)
   Genes: WP_029102743.1

8. Dihydroxy-acid dehydratase (2,3-dihydroxy-3-methylpentanoate) (DHAD2), EC 4.2.1.9
   (R)-2,3-Dihydroxy-3-methylpentanoate -> (S)-3-Methyl-2-oxopentanoate + H2O  (cytosol)
   Genes: WP_029102148.1

9. Isoleucine transaminase (ILETA), EC 2.6.1.42
   2-Oxoglutarate + L-Isoleucine <-> (S)-3-Methyl-2-oxopentanoate + L-Glutamate  (cytosol)
   Genes: WP_029102826.1

10. Leucine transaminase (irreversible) (LEUTAi), EC 2.6.1.67
   4-Methyl-2-oxopentanoate + L-Glutamate -> 2-Oxoglutarate + L-Leucine  (cytosol)
   Genes: WP_029102826.1 or WP_029103304.1

11. Acetolactate synthase (ACLS), EC 2.2.1.6
   H+ + 2 Pyruvate -> (S)-2-Acetolactate + CO2  (cytosol)
   Genes: WP_029102746.1 and WP_036387518.1

12. Ketol-acid reductoisomerase (2,3-dihydroxy-3-methylbutanoate) (KARA1), EC 1.1.1.86
   (R)-2,3-Dihydroxy-3-methylbutanoate + NADP+ <-> (S)-2-Acetolactate + H+ + NADPH  (cytosol)
   Genes: WP_029102743.1

13. 3-isopropylmalate dehydrogenase (IPMD), EC 1.1.1.85
   3-Carboxy-2-hydroxy-4-methylpentanoate + NAD+ -> 3-Carboxy-4-methyl-2-oxopentanoate + H+ + NADH  (cytosol)
   Genes: WP_029102236.1

14. 2-Oxo-4-methyl-3-carboxypentanoate decarboxylation (OMCDC), EC 1.1.1.85
   3-Carboxy-4-methyl-2-oxopentanoate + H+ -> 4-Methyl-2-oxopentanoate + CO2  (cytosol)
   Genes: none (spontaneous)

15. 3-isopropylmalate dehydratase (IPPMIa), EC 4.2.1.33
   3-Carboxy-2-hydroxy-4-methylpentanoate <-> 2-Isopropylmaleate + H2O  (cytosol)
   Genes: WP_029102238.1 and WP_029102242.1

16. L-threonine deaminase (THRD_L), EC 4.3.1.19
   L-Threonine -> 2-Oxobutanoate + Ammonium  (cytosol)
   Genes: WP_029102243.1 or WP_029103162.1

Genes: WP_029102746.1, WP_036387518.1, WP_029102148.1, WP_029102826.1, WP_029102236.1, WP_029102238.1, WP_029102242.1, WP_036387189.1, WP_029102743.1, WP_029103304.1, WP_029102243.1, WP_029103162.1, WP_029103538.1